Organism: Helopsaltes ochotensis. Proteins placed by automatic annotation (unreviewed entries).

Sub-pathway: N-acetylputrescine from putrescine
Step 1 of 1: diamine N-acetyltransferase (EC 2.3.1.57). Genes: Sat1 (LOCOCH_R12616, A0A7L1RW88)
  an alkane-alpha,omega-diamine + acetyl-CoA = an N-acetylalkane-alpha,omega-diamine + CoA + H(+) [RHEA:11116]
  spermine + acetyl-CoA = N(1)-acetylspermine + CoA + H(+) [RHEA:33099]
  spermidine + acetyl-CoA = N(1)-acetylspermidine + CoA + H(+) [RHEA:28150]

Pathway: putrescine degradation (amine and polyamine degradation) in Helopsaltes ochotensis.
